Chorismate biosynthesis in Flavobacterium sangjuense

Class: Metabolic intermediate biosynthesis. Proteins placed by automatic annotation (unreviewed entries).

Sub-pathway: chorismate from D-erythrose 4-phosphate and phosphoenolpyruvate
Step 3 of 7: 3-dehydroquinate dehydratase (EC 4.2.1.10). Genes: aroQ (GS03_00009, A0A4P7PPK2)
  3-dehydroquinate = 3-dehydroshikimate + H2O [RHEA:21096]
Step 5 of 7: shikimate kinase (EC 2.7.1.71). Genes: aroK (GS03_02523, A0A4P7PVH4)
  shikimate + ATP = 3-phosphoshikimate + ADP + H(+) [RHEA:13121]
Step 6 of 7: 3-phosphoshikimate 1-carboxyvinyltransferase (EC 2.5.1.19). Genes: aroA (GS03_01050, A0A4P7PRQ1)
  3-phosphoshikimate + phosphoenolpyruvate = 5-O-(1-carboxyvinyl)-3-phosphoshikimate + phosphate [RHEA:21256]
Step 7 of 7: chorismate synthase (EC 4.2.3.5). Genes: aroC (GS03_02121, A0A4P7PWC4)
  5-O-(1-carboxyvinyl)-3-phosphoshikimate = chorismate + phosphate [RHEA:21020]
